L-proline degradation into L-glutamate in Permianibacter aggregans

Class: Amino-acid degradation. Proteins placed by automatic annotation (unreviewed entries).

Sub-pathway: L-glutamate from L-proline
Step 2 of 2: L-glutamate gamma-semialdehyde dehydrogenase (EC 1.2.1.88); proline dehydrogenase (EC 1.5.5.2). Genes: EV696_12747 (A0A4R6UB67)
  L-glutamate 5-semialdehyde + NAD(+) + H2O = L-glutamate + NADH + 2 H(+) [RHEA:30235]
  L-proline + a quinone = (S)-1-pyrroline-5-carboxylate + a quinol + H(+) [RHEA:23784]
